Organism: Spirodela polyrhiza
Source: MapMan bin assignment (PLAZA 5.0)

Genes assigned to this bin (1):
- Spipo29G0016700

MapMan bin: Protein modification > acetylation > NatB N-terminal acetylase complex > auxiliary component NAA25
Identifier: 18.2.2.2
Parent bin: Protein modification > acetylation > NatB N-terminal acetylase complex
